MapMan bin: Protein biosynthesis > ribosome biogenesis > large ribosomal subunit (LSU) > LSU proteome > component RPL28
Species: Zea mays
Database: MapMan bin assignment (PLAZA 5.0)
Identifier: 17.1.2.1.29
Parent bin: Protein biosynthesis > ribosome biogenesis > large ribosomal subunit (LSU) > LSU proteome

Genes assigned to this bin (2):
- LOC100281129 (60S ribosomal protein L28-like)
- LOC100284901 (60S ribosomal protein L28-like)
